One subsystem of AGORA2 Lactobacillus suebicus DSM 5007 KCTC 3549, a genome-scale metabolic model of Lactobacillus suebicus DSM 5007 KCTC 3549, version 2.01: 4 reactions and 3 genes.
Reactions are grouped by the subsystem they have in other AGORA2 strains.

- Dimethylallyl diphosphate + Isopentenyl diphosphate -> Geranyl diphosphate + Diphosphate in the cytoplasm. Dimethylallyltranstransferase (EC 2.5.1.1), encoded by unknown genes and GSK_RS06095.
- Geranyl diphosphate + Isopentenyl diphosphate -> Farnesyl diphosphate + Diphosphate in the cytoplasm. Geranyltranstransferase (EC 2.5.1.10), encoded by unknown gene and GSK_RS06095 and unknown genes.
- Farnesyl diphosphate + Isopentenyl diphosphate -> 2-trans,6-trans,10-trans-geranylgeranyl diphosphate(3-) + Diphosphate in the cytoplasm. Farnesyltranstransferase (EC 2.5.1.29), encoded by GSK_RS01310.
- Farnesyl diphosphate + Isopentenyl diphosphate -> Diphosphate + trans,trans,cis-Geranylgeranyl diphosphate in the cytoplasm. Farnesyltranstransferase (Trans, Trans, Cis-Geranylgeranyl Diphosphate-Generating) (EC 2.5.1.-), encoded by GSK_RS07050.

Genes: GSK_RS06095, GSK_RS01310, GSK_RS07050

Subsystem: Cholesterol metabolism